Aromatic amino acid biosynthesis in Urbifossiella limnaea ETA A1

Genome GCF_007747215.1 (Planctomycetota); 17 of 23 orthologous groups present.

- AroGA, 3-deoxy-D-arabino-heptulosonate 7-phosphate (DAHP) synthase (COG2876; EC 2.5.1.54): ETAA1_RS06255 (WP_145235314.1, 337 aa), ETAA1_RS21515 (WP_145242129.1, 343 aa)
  D-erythrose 4-phosphate + phosphoenolpyruvate + H2O = 7-phospho-2-dehydro-3-deoxy-D-arabino-heptonate + phosphate
- AroB, 3-dehydroquinate synthetase (COG0337; EC 4.2.3.4): ETAA1_RS12565 (WP_145238453.1, 361 aa)
  7-phospho-2-dehydro-3-deoxy-D-arabino-heptonate = 3-dehydroquinate + phosphate
- AroD, 3-dehydroquinate dehydratase (COG0710; EC 4.2.1.10): ETAA1_RS12895 (WP_238389435.1, 514 aa)
  3-dehydroquinate = 3-dehydroshikimate + H2O
- AroE, Shikimate 5-dehydrogenase (COG0169; EC 1.1.1.25): ETAA1_RS12895 (WP_238389435.1, 514 aa)
  shikimate + NADP(+) = 3-dehydroshikimate + NADPH + H(+)
- AroK, Shikimate kinase (COG0703; EC 2.7.1.71): ETAA1_RS20825 (WP_145241876.1, 188 aa)
  shikimate + ATP = 3-phosphoshikimate + ADP + H(+)
- AroA, 5-enolpyruvylshikimate-3-phosphate synthase (COG0128; EC 2.5.1.19): ETAA1_RS00335 (WP_145233292.1, 440 aa)
  3-phosphoshikimate + phosphoenolpyruvate = 5-O-(1-carboxyvinyl)-3-phosphoshikimate + phosphate
- AroC, Chorismate synthase (COG0082; EC 4.2.3.5): ETAA1_RS24840 (WP_145243184.1, 360 aa)
  5-O-(1-carboxyvinyl)-3-phosphoshikimate = chorismate + phosphate
- PheA, Chorismate mutase (COG1605; EC 5.4.99.5): ETAA1_RS21520 (WP_145242131.1, 371 aa)
  chorismate = prephenate
- PheA2, Prephenate dehydratase (COG0077; EC 4.2.1.51): ETAA1_RS21520 (WP_145242131.1, 371 aa)
  prephenate + H(+) = 3-phenylpyruvate + CO2 + H2O
- TyrA, Prephenate dehydrogenase (COG0287; EC 1.3.1.12): ETAA1_RS09875 (WP_145237017.1, 286 aa)
  prephenate + NAD(+) = 3-(4-hydroxyphenyl)pyruvate + CO2 + NADH
- TrpE, Anthranilate/para-aminobenzoate synthases component I (COG0147): ETAA1_RS03850 (WP_145234465.1, 498 aa), ETAA1_RS25595 (WP_145243340.1, 485 aa)
- PabA, Anthranilate/para-aminobenzoate synthase component II (glutamine amidotransferase) (COG0512): ETAA1_RS11455 (WP_145237841.1, 194 aa)
- TrpD, Anthranilate phosphoribosyltransferase glycosyltransferase domain (COG0547; EC 2.4.2.18): ETAA1_RS26215 (WP_145243555.1, 341 aa)
  N-(5-phospho-beta-D-ribosyl)anthranilate + diphosphate = 5-phospho-alpha-D-ribose 1-diphosphate + anthranilate
- TrpF, Phosphoribosylanthranilate isomerase (COG0135; EC 5.3.1.24): ETAA1_RS16840 (WP_145240441.1, 214 aa)
  N-(5-phospho-beta-D-ribosyl)anthranilate = 1-(2-carboxyphenylamino)-1-deoxy-D-ribulose 5-phosphate
- TrpC, Indole-3-glycerol phosphate synthase (COG0134; EC 4.1.1.48): ETAA1_RS17530 (WP_145240679.1, 266 aa)
  1-(2-carboxyphenylamino)-1-deoxy-D-ribulose 5-phosphate + H(+) = (1S,2R)-1-C-(indol-3-yl)glycerol 3-phosphate + CO2 + H2O
- TrpA, Tryptophan synthase alpha chain (COG0159; EC 4.2.1.20): ETAA1_RS25350 (WP_145243280.1, 267 aa)
  (1S,2R)-1-C-(indol-3-yl)glycerol 3-phosphate + L-serine = D-glyceraldehyde 3-phosphate + L-tryptophan + H2O
- TrpB, Tryptophan synthase beta chain (COG0133; EC 4.2.1.20): ETAA1_RS25495 (WP_145243310.1, 408 aa)
  (1S,2R)-1-C-(indol-3-yl)glycerol 3-phosphate + L-serine = D-glyceraldehyde 3-phosphate + L-tryptophan + H2O
Not found in this genome: AroG1 (COG0722), AroG2 (COG3200), AroQ (COG0757), AroK2 (COG1685), AroH (COG4401), TrpB2 (COG1350)
